Organism: Halpernia humi. Proteins placed by automatic annotation (unreviewed entries).

Sub-pathway: (S)-dihydroorotate from bicarbonate
Step 1 of 3: carbamoyl-phosphate synthase (glutamine-hydrolyzing) (EC 6.3.5.5); glutaminase (EC 3.5.1.2). Genes: carA (SAMN05421847_2717, A0A1H6B502)
  hydrogencarbonate + L-glutamine + 2 ATP + H2O = carbamoyl phosphate + L-glutamate + 2 ADP + phosphate + 2 H(+) [RHEA:18633]
  L-glutamine + H2O = L-glutamate + NH4(+) [RHEA:15889]
Step 1 of 3: carbamoyl-phosphate synthase (glutamine-hydrolyzing) (EC 6.3.5.5); carbamoyl-phosphate synthase (ammonia) (EC 6.3.4.16). Genes: carB (SAMN05421847_2718, A0A1H6B677)
  hydrogencarbonate + L-glutamine + 2 ATP + H2O = carbamoyl phosphate + L-glutamate + 2 ADP + phosphate + 2 H(+) [RHEA:18633]
  hydrogencarbonate + NH4(+) + 2 ATP = carbamoyl phosphate + 2 ADP + phosphate + 2 H(+) [RHEA:18029]
Step 2 of 3: aspartate carbamoyltransferase (EC 2.1.3.2). Genes: pyrB (SAMN05421847_2715, A0A1H6B538)
  carbamoyl phosphate + L-aspartate = N-carbamoyl-L-aspartate + phosphate + H(+) [RHEA:20013]

Sub-pathway: UMP from orotate
Step 1 of 2: orotate phosphoribosyltransferase (EC 2.4.2.10). Genes: pyrE (SAMN05421847_0021, A0A1H5S1R2)
  orotidine 5'-phosphate + diphosphate = orotate + 5-phospho-alpha-D-ribose 1-diphosphate [RHEA:10380]

Not placed at a step:
Member: dihydroorotate oxidase (fumarate) (EC 1.3.98.1). Genes: pyrD (SAMN05421847_1251, A0A1H5WLR0)
  (S)-dihydroorotate + fumarate = orotate + succinate [RHEA:30059]
  (S)-dihydroorotate + A = orotate + AH2 [RHEA:18073]

Pathway: UMP biosynthesis via de novo pathway (pyrimidine metabolism) in Halpernia humi.
